Pentose phosphate pathway in Campylobacter novaezeelandiae

Class: Carbohydrate degradation. Proteins placed by automatic annotation (unreviewed entries).

Sub-pathway: D-glyceraldehyde 3-phosphate and beta-D-fructose 6-phosphate from D-ribose 5-phosphate and D-xylulose 5-phosphate (non-oxidative stage)
Step 2 of 3: transaldolase (EC 2.2.1.2). Genes: tal (DU473_02680, A0A4Q9JV17)
  D-sedoheptulose 7-phosphate + D-glyceraldehyde 3-phosphate = D-erythrose 4-phosphate + beta-D-fructose 6-phosphate [RHEA:17053]
